Pathway: Aminoacyl-tRNA biosynthesis - Melaminivora jejuensis
KEGG pathway mje00970
Organism: Melaminivora jejuensis (Prokaryotes > Bacteria > Betaproteobacteria > Melaminivora)
Derived from the reference map by orthology, which does not show that the pathway is active here.
Class: Genetic Information Processing > Translation

[Reactions]
- L-Tyrosine => L-Tyrosyl-tRNA(Tyr). ATP + L-Tyrosine + tRNA(Tyr) <=> AMP + Diphosphate + L-Tyrosyl-tRNA(Tyr) (R02918, EC 6.1.1.1). Catalysed by tyrosyl-tRNA synthetase: tyrS (LVC68_14010).
- L-Alanine => L-Alanyl-tRNA. ATP + L-Alanine + tRNA(Ala) <=> AMP + Diphosphate + L-Alanyl-tRNA (R03038, EC 6.1.1.7). Catalysed by alanyl-tRNA synthetase: alaS (LVC68_07470).
- L-Arginine => L-Arginyl-tRNA(Arg). ATP + L-Arginine + tRNA(Arg) <=> AMP + Diphosphate + L-Arginyl-tRNA(Arg) (R03646, EC 6.1.1.19). Catalysed by arginyl-tRNA synthetase: argS (LVC68_01525).
- L-Asparaginyl-tRNA(Asn) => L-Aspartyl-tRNA(Asn). L-Asparaginyl-tRNA(Asn) + L-Glutamate + Orthophosphate + ADP <=> L-Aspartyl-tRNA(Asn) + L-Glutamine + ATP + H2O (R04212, EC 6.3.5.6). Catalysed by aspartyl-tRNA(Asn)/glutamyl-tRNA(Gln) amidotransferase subunit A: gatA (LVC68_01075), LVC68_02270, LVC68_04275; aspartyl-tRNA(Asn)/glutamyl-tRNA(Gln) amidotransferase subunit B: gatB (LVC68_01070); aspartyl-tRNA(Asn)/glutamyl-tRNA(Gln) amidotransferase subunit C: gatC (LVC68_01080).
- L-Cysteine => L-Cysteinyl-tRNA(Cys). ATP + L-Cysteine + tRNA(Cys) <=> AMP + Diphosphate + L-Cysteinyl-tRNA(Cys) (R03650, EC 6.1.1.16). Catalysed by cysteinyl-tRNA synthetase: cysS (LVC68_10470).
- L-Glutamine => Glutaminyl-tRNA. ATP + L-Glutamine + tRNA(Gln) <=> AMP + Diphosphate + Glutaminyl-tRNA (R03652, EC 6.1.1.18). Catalysed by glutaminyl-tRNA synthetase: LVC68_06525.
- Glutaminyl-tRNA => L-Glutamyl-tRNA(Gln). Glutaminyl-tRNA + L-Glutamate + Orthophosphate + ADP <=> L-Glutamyl-tRNA(Gln) + L-Glutamine + ATP + H2O (R03905, EC 6.3.5.7). Catalysed by aspartyl-tRNA(Asn)/glutamyl-tRNA(Gln) amidotransferase subunit A: gatA, LVC68_02270, LVC68_04275; aspartyl-tRNA(Asn)/glutamyl-tRNA(Gln) amidotransferase subunit B: gatB; aspartyl-tRNA(Asn)/glutamyl-tRNA(Gln) amidotransferase subunit C: gatC.
- Glycine => Glycyl-tRNA(Gly). ATP + Glycine + tRNA(Gly) <=> AMP + Diphosphate + Glycyl-tRNA(Gly) (R03654, EC 6.1.1.14). Catalysed by glycyl-tRNA synthetase alpha chain: glyQ (LVC68_14580); glycyl-tRNA synthetase beta chain: glyS (LVC68_14575).
- L-Histidine => L-Histidyl-tRNA(His). ATP + L-Histidine + tRNA(His) <=> AMP + Diphosphate + L-Histidyl-tRNA(His) (R03655, EC 6.1.1.21). Catalysed by histidyl-tRNA synthetase: hisS (LVC68_10780).
- L-Isoleucine => L-Isoleucyl-tRNA(Ile). ATP + L-Isoleucine + tRNA(Ile) <=> AMP + Diphosphate + L-Isoleucyl-tRNA(Ile) (R03656, EC 6.1.1.5). Catalysed by isoleucyl-tRNA synthetase: ileS (LVC68_05350).
- L-Leucine => L-Leucyl-tRNA. ATP + L-Leucine + tRNA(Leu) <=> AMP + Diphosphate + L-Leucyl-tRNA (R03657, EC 6.1.1.4). Catalysed by leucyl-tRNA synthetase: leuS (LVC68_15510).
- L-Lysine => L-Lysyl-tRNA. ATP + L-Lysine + tRNA(Lys) <=> AMP + Diphosphate + L-Lysyl-tRNA (R03658, EC 6.1.1.6). Catalysed by lysyl-tRNA synthetase, class II: lysS (LVC68_11720).
- L-Methionine => L-Methionyl-tRNA. ATP + L-Methionine + tRNA(Met) <=> AMP + Diphosphate + L-Methionyl-tRNA (R03659, EC 6.1.1.10). Catalysed by methionyl-tRNA synthetase: metG (LVC68_03835).
- L-Methionyl-tRNA + 10-Formyltetrahydrofolate <=> Tetrahydrofolate + N-Formylmethionyl-tRNA (R03940, EC 2.1.2.9). Catalysed by methionyl-tRNA formyltransferase: fmt (LVC68_00290).
- L-Phenylalanine => L-Phenylalanyl-tRNA(Phe). ATP + L-Phenylalanine + tRNA(Phe) <=> AMP + Diphosphate + L-Phenylalanyl-tRNA(Phe) (R03660, EC 6.1.1.20). Catalysed by phenylalanyl-tRNA synthetase alpha chain: pheS (LVC68_07205); phenylalanyl-tRNA synthetase beta chain: pheT (LVC68_07210).
- L-Proline => L-Prolyl-tRNA(Pro). ATP + L-Proline + tRNA(Pro) <=> AMP + Diphosphate + L-Prolyl-tRNA(Pro) (R03661, EC 6.1.1.15). Catalysed by prolyl-tRNA synthetase: LVC68_13120.
- L-Serine => L-Seryl-tRNA(Ser). ATP + L-Serine + tRNA(Ser) <=> AMP + Diphosphate + L-Seryl-tRNA(Ser) (R03662, EC 6.1.1.11). Catalysed by seryl-tRNA synthetase: serS (LVC68_04090).
- L-Threonine => L-Threonyl-tRNA(Thr). ATP + L-Threonine + tRNA(Thr) <=> AMP + Diphosphate + L-Threonyl-tRNA(Thr) (R03663, EC 6.1.1.3). Catalysed by threonyl-tRNA synthetase: thrS (LVC68_07185).
- L-Tryptophan => L-Tryptophanyl-tRNA(Trp). ATP + L-Tryptophan + tRNA(Trp) <=> AMP + Diphosphate + L-Tryptophanyl-tRNA(Trp) (R03664, EC 6.1.1.2). Catalysed by tryptophanyl-tRNA synthetase: LVC68_05265.
- L-Valine => L-Valyl-tRNA(Val). ATP + L-Valine + tRNA(Val) <=> AMP + Diphosphate + L-Valyl-tRNA(Val) (R03665, EC 6.1.1.9). Catalysed by valyl-tRNA synthetase: LVC68_12520.
- L-Aspartate => L-Aspartyl-tRNA(Asp). tRNA(Asp) + L-Aspartate + ATP <=> L-Aspartyl-tRNA(Asp) + Diphosphate + AMP (R05577, EC 6.1.1.12). Catalysed by aspartyl-tRNA synthetase: aspS (LVC68_04210).
- L-Glutamate => L-Glutamyl-tRNA(Glu). tRNA(Glu) + L-Glutamate + ATP <=> L-Glutamyl-tRNA(Glu) + Diphosphate + AMP (R05578, EC 6.1.1.17). Catalysed by glutamyl-tRNA synthetase: gltX (LVC68_09615).
- L-Serine => L-Seryl-tRNA(Sec). ATP + L-Serine + tRNA(Sec) <=> AMP + Diphosphate + L-Seryl-tRNA(Sec) (R08218, EC 6.1.1.11). Catalysed by seryl-tRNA synthetase: serS.
- L-Seryl-tRNA(Sec) => L-Selenocysteinyl-tRNA(Sec). L-Seryl-tRNA(Sec) + Selenophosphoric acid <=> L-Selenocysteinyl-tRNA(Sec) + Orthophosphate (R08219, EC 2.9.1.1). Catalysed by L-seryl-tRNA(Ser) seleniumtransferase: selA (LVC68_03990).

[Other genes on the map]
- LVC68_10710: tRNA-Ala [K14218]
- LVC68_14790: tRNA-Ala [K14218]
- LVC68_15430: tRNA-Ala [K14218]
- LVC68_09595: tRNA-Ala [K14218]
- LVC68_09610: tRNA-Ala [K14218]
- LVC68_04445: tRNA-Arg [K14219]
- LVC68_15305: tRNA-Arg [K14219]
- LVC68_03415: tRNA-Arg [K14219]
- LVC68_15720: tRNA-Arg [K14219]
- LVC68_10320: tRNA-Asn [K14220]
- LVC68_10325: tRNA-Asn [K14220]
- LVC68_09585: tRNA-Asp [K14221]
- LVC68_09600: tRNA-Asp [K14221]
- LVC68_10585: tRNA-Cys [K14222]
- LVC68_04325: tRNA-Gln [K14223]
- LVC68_09590: tRNA-Glu [K14224]
- LVC68_09605: tRNA-Glu [K14224]
- LVC68_15410: tRNA-Gly [K14225]
- LVC68_08320: tRNA-Gly [K14225]
- LVC68_10580: tRNA-Gly [K14225]
- LVC68_10590: tRNA-Gly [K14225]
- LVC68_12110: tRNA-His [K14226]
- LVC68_10715: tRNA-Ile [K14227]
- LVC68_14795: tRNA-Ile [K14227]
- LVC68_15435: tRNA-Ile [K14227]
- LVC68_12565: tRNA-Leu [K14228]
- LVC68_06570: tRNA-Leu [K14228]
- LVC68_06575: tRNA-Leu [K14228]
- LVC68_04480: tRNA-Leu [K14228]
- LVC68_10575: tRNA-Leu [K14228]
- LVC68_10615: tRNA-Leu [K14228]
- LVC68_06820: tRNA-Lys [K14229]
- LVC68_13030: tRNA-Lys [K14229]
- LVC68_01930: tRNA-Met [K14230]
- LVC68_03260: tRNA-Met [K14230]
- LVC68_04380: tRNA-Ile [K14230]
- LVC68_15335: tRNA-Phe [K14231]
- LVC68_13155: tRNA-Pro [K14232]
- LVC68_07225: tRNA-Pro [K14232]
- LVC68_10505: tRNA-Pro [K14232]
- LVC68_08615: tRNA-Ser [K14233]
- LVC68_10905: tRNA-Ser [K14233]
- LVC68_13040: tRNA-Ser [K14233]
- LVC68_10445: tRNA-Ser [K14233]
- LVC68_08120: tRNA-Thr [K14234]
- LVC68_15405: tRNA-Thr [K14234]
- LVC68_13230: tRNA-Thr [K14234]
- LVC68_15395: tRNA-Trp [K14235]
- LVC68_15415: tRNA-Tyr [K14236]
- LVC68_10035: tRNA-Val [K14237]
- LVC68_07465: tRNA-Val [K14237]
- LVC68_07230: tRNA-Val [K14237]
- LVC68_10030: tRNA-Val [K14237]
- LVC68_03980: tRNA-Sec [K14238]
